Lipopolysaccharide biosynthesis in Rhodovulum bhavnagarense

Class: Bacterial outer membrane biogenesis. Proteins placed by automatic annotation (unreviewed entries).

Member: 3-deoxy-8-phosphooctulonate synthase (EC 2.5.1.55). Genes: kdsA (EV663_10832, A0A4R2RNA1)
  D-arabinose 5-phosphate + phosphoenolpyruvate + H2O = 3-deoxy-alpha-D-manno-2-octulosonate-8-phosphate + phosphate [RHEA:14053]
